# Peptidoglycan biosynthesis - Coprococcus sp. ART55/1
KEGG pathway coo00550
Organism: Coprococcus sp. ART55/1 (Prokaryotes > Bacteria > Clostridia > Coprococcus)
The steps and any description are KEGG's general ones. This genome's genes are matched to them by orthology.
Class: Metabolism > Glycan biosynthesis and metabolism

[Reactions]
- UDP-N-acetyl-alpha-D-glucosamine => UDP-N-acetyl-3-(1-carboxyvinyl)-D-glucosamine. Phosphoenolpyruvate + UDP-N-acetyl-alpha-D-glucosamine <=> UDP-N-acetyl-3-(1-carboxyvinyl)-D-glucosamine + Orthophosphate (R00660, EC 2.5.1.7). Catalysed by UDP-N-acetylglucosamine 1-carboxyvinyltransferase: CCU_17960.
- UDP-N-acetyl-3-(1-carboxyvinyl)-D-glucosamine => UDP-N-acetylmuramate. UDP-N-acetylmuramate + NAD+ <=> UDP-N-acetyl-3-(1-carboxyvinyl)-D-glucosamine + NADH + H+ (R03191, EC 1.3.1.98). Catalysed by UDP-N-acetylmuramate dehydrogenase: CCU_03000.
- UDP-N-acetylmuramate => UDP-N-acetylmuramoyl-L-alanine. ATP + UDP-N-acetylmuramate + L-Alanine <=> ADP + Orthophosphate + UDP-N-acetylmuramoyl-L-alanine (R03193, EC 6.3.2.8). Catalysed by UDP-N-acetylmuramate--alanine ligase: CCU_21210.
- UDP-N-acetylmuramoyl-L-alanine => UDP-N-acetylmuramoyl-L-alanyl-D-glutamate. ATP + UDP-N-acetylmuramoyl-L-alanine + D-Glutamate <=> ADP + Orthophosphate + UDP-N-acetylmuramoyl-L-alanyl-D-glutamate (R02783, EC 6.3.2.9). Catalysed by UDP-N-acetylmuramoylalanine--D-glutamate ligase: CCU_01130.
- UDP-N-acetylmuramoyl-L-alanyl-D-glutamate => UDP-N-acetylmuramoyl-L-alanyl-gamma-D-glutamyl-L-lysine. ATP + UDP-N-acetylmuramoyl-L-alanyl-D-glutamate + L-Lysine <=> ADP + Orthophosphate + UDP-N-acetylmuramoyl-L-alanyl-gamma-D-glutamyl-L-lysine (R02786, EC 6.3.2.7). Catalysed by UDP-N-acetylmuramoyl-L-alanyl-D-glutamate-L-lysine ligase: CCU_09610.
- UDP-N-acetylmuramoyl-L-alanyl-gamma-D-glutamyl-L-lysine + D-Alanyl-D-alanine => UDPMurNAc(oyl-L-Ala-D-gamma-Glu-L-Lys-D-Ala-D-Ala). ATP + UDP-N-acetylmuramoyl-L-alanyl-gamma-D-glutamyl-L-lysine + D-Alanyl-D-alanine <=> ADP + Orthophosphate + UDPMurNAc(oyl-L-Ala-D-gamma-Glu-L-Lys-D-Ala-D-Ala) (R04573, EC 6.3.2.10). Catalysed by UDP-N-acetylmuramoyl-tripeptide--D-alanyl-D-alanine ligase: CCU_11950.
- UDPMurNAc(oyl-L-Ala-D-gamma-Glu-L-Lys-D-Ala-D-Ala) + di-trans,poly-cis-Undecaprenyl phosphate => MurAc(oyl-L-Ala-D-gamma-Glu-L-Lys-D-Ala-D-Ala)-diphospho-undecaprenol. UDPMurNAc(oyl-L-Ala-D-gamma-Glu-L-Lys-D-Ala-D-Ala) + di-trans,poly-cis-Undecaprenyl phosphate <=> UMP + MurAc(oyl-L-Ala-D-gamma-Glu-L-Lys-D-Ala-D-Ala)-diphospho-undecaprenol (R05629, EC 2.7.8.13). Catalysed by phospho-N-acetylmuramoyl-pentapeptide-transferase: CCU_01140.
- MurAc(oyl-L-Ala-D-gamma-Glu-L-Lys-D-Ala-D-Ala)-diphospho-undecaprenol => Undecaprenyl-diphospho-N-acetylmuramoyl-(N-acetylglucosamine)-L-alanyl-gamma-D-glutamyl-L-lysyl-D-alanyl-D-alanine. MurAc(oyl-L-Ala-D-gamma-Glu-L-Lys-D-Ala-D-Ala)-diphospho-undecaprenol + UDP-N-acetyl-alpha-D-glucosamine <=> Undecaprenyl-diphospho-N-acetylmuramoyl-(N-acetylglucosamine)-L-alanyl-gamma-D-glutamyl-L-lysyl-D-alanyl-D-alanine + UDP (R05662, EC 2.4.1.227). Catalysed by UDP-N-acetylglucosamine--N-acetylmuramyl-(pentapeptide) pyrophosphoryl-undecaprenol N-acetylglucosamine transferase: CCU_20410.
- Undecaprenyl-diphospho-N-acetylmuramoyl-(N-acetylglucosamine)-L-alanyl-gamma-D-glutamyl-L-lysyl-D-alanyl-D-alanine => Undecaprenyl-diphospho-N-acetylmuramoyl-(N-acetylglucosamine)-L-alanyl-D-isoglutaminyl-L-lysyl-D-alanyl-D-alanine. ATP + Undecaprenyl-diphospho-N-acetylmuramoyl-(N-acetylglucosamine)-L-alanyl-gamma-D-glutamyl-L-lysyl-D-alanyl-D-alanine + Ammonia <=> ADP + Orthophosphate + Undecaprenyl-diphospho-N-acetylmuramoyl-(N-acetylglucosamine)-L-alanyl-D-isoglutaminyl-L-lysyl-D-alanyl-D-alanine (R05030, EC 6.3.5.13). Catalysed by lipid II isoglutaminyl synthase (glutamine-hydrolysing): CCU_08520; lipid II isoglutaminyl synthase (glutamine-hydrolysing): CCU_08510.
- UDP-N-acetylmuramoyl-L-alanyl-D-glutamate => UDP-N-acetylmuramoyl-L-alanyl-gamma-D-glutamyl-meso-2,6-diaminopimelate. ATP + UDP-N-acetylmuramoyl-L-alanyl-D-glutamate + meso-2,6-Diaminoheptanedioate <=> ADP + Orthophosphate + UDP-N-acetylmuramoyl-L-alanyl-gamma-D-glutamyl-meso-2,6-diaminopimelate (R02788, EC 6.3.2.13). Catalysed by UDP-N-acetylmuramoyl-L-alanyl-D-glutamate--2,6-diaminopimelate ligase: CCU_24520.
- UDP-N-acetylmuramoyl-L-alanyl-gamma-D-glutamyl-meso-2,6-diaminopimelate + D-Alanyl-D-alanine => UDP-N-acetylmuramoyl-L-alanyl-D-glutamyl-6-carboxy-L-lysyl-D-alanyl-D-alanine. ATP + UDP-N-acetylmuramoyl-L-alanyl-gamma-D-glutamyl-meso-2,6-diaminopimelate + D-Alanyl-D-alanine <=> ADP + Orthophosphate + UDP-N-acetylmuramoyl-L-alanyl-D-glutamyl-6-carboxy-L-lysyl-D-alanyl-D-alanine (R04617, EC 6.3.2.10). Catalysed by UDP-N-acetylmuramoyl-tripeptide--D-alanyl-D-alanine ligase: CCU_11950.
- UDP-N-acetylmuramoyl-L-alanyl-D-glutamyl-6-carboxy-L-lysyl-D-alanyl-D-alanine + di-trans,poly-cis-Undecaprenyl phosphate => Undecaprenyl-diphospho-N-acetylmuramoyl-L-alanyl-D-glutamyl-meso-2,6-diaminopimeloyl-D-alanyl-D-alanine. UDP-N-acetylmuramoyl-L-alanyl-D-glutamyl-6-carboxy-L-lysyl-D-alanyl-D-alanine + di-trans,poly-cis-Undecaprenyl phosphate <=> UMP + Undecaprenyl-diphospho-N-acetylmuramoyl-L-alanyl-D-glutamyl-meso-2,6-diaminopimeloyl-D-alanyl-D-alanine (R05630, EC 2.7.8.13). Catalysed by phospho-N-acetylmuramoyl-pentapeptide-transferase: CCU_01140.
- Undecaprenyl-diphospho-N-acetylmuramoyl-L-alanyl-D-glutamyl-meso-2,6-diaminopimeloyl-D-alanyl-D-alanine => Undecaprenyl-diphospho-N-acetylmuramoyl-(N-acetylglucosamine)-L-alanyl-D-glutamyl-meso-2,6-diaminopimeloyl-D-alanyl-D-alanine. Undecaprenyl-diphospho-N-acetylmuramoyl-L-alanyl-D-glutamyl-meso-2,6-diaminopimeloyl-D-alanyl-D-alanine + UDP-N-acetyl-alpha-D-glucosamine <=> Undecaprenyl-diphospho-N-acetylmuramoyl-(N-acetylglucosamine)-L-alanyl-D-glutamyl-meso-2,6-diaminopimeloyl-D-alanyl-D-alanine + UDP (R05032, EC 2.4.1.227). Catalysed by UDP-N-acetylglucosamine--N-acetylmuramyl-(pentapeptide) pyrophosphoryl-undecaprenol N-acetylglucosamine transferase: CCU_20410.
- UDP-N-acetyl-3-(1-carboxyvinyl)-D-glucosamine => UDP-N-acetylmuramate. UDP-N-acetylmuramate + NADP+ <=> UDP-N-acetyl-3-(1-carboxyvinyl)-D-glucosamine + NADPH + H+ (R03192, EC 1.3.1.98). Catalysed by UDP-N-acetylmuramate dehydrogenase: CCU_03000.
- trans,trans-Farnesyl diphosphate => di-trans,poly-cis-Undecaprenyl diphosphate. trans,trans-Farnesyl diphosphate + 8 Isopentenyl diphosphate <=> di-trans,poly-cis-Undecaprenyl diphosphate + 8 Diphosphate (R06447, EC 2.5.1.31). Catalysed by undecaprenyl diphosphate synthase: CCU_24740.
- di-trans,poly-cis-Undecaprenyl diphosphate => di-trans,poly-cis-Undecaprenyl phosphate. di-trans,poly-cis-Undecaprenyl diphosphate + H2O <=> di-trans,poly-cis-Undecaprenyl phosphate + Orthophosphate (R05627, EC 3.6.1.27). Catalysed by undecaprenyl-diphosphatase: CCU_05530.

[Other genes on the map]
- CCU_19620: Bacterial cell division membrane protein [K03588; EC 2.4.99.28]
- CCU_26470: Bacterial cell division membrane protein [K05837; EC 2.4.99.28]
- CCU_01170: Cell division protein FtsI/penicillin-binding protein 2 [K08384]
- CCU_25930: Cell division protein FtsI/penicillin-binding protein 2 [K05364]
- CCU_26490: D-alanyl-D-alanine carboxypeptidase [K07258; EC 3.4.16.4]
- CCU_27250: D-alanyl-D-alanine carboxypeptidase [K07258; EC 3.4.16.4]
